Cell cycle organisation > mitosis and meiosis
Punica granatum, MapMan bin assignment (PLAZA 5.0)

Identifier: 13.3
Parent bin: Cell cycle organisation
Child terms with annotated genes: Cell cycle organisation > mitosis and meiosis > chromatin condensation (9); Cell cycle organisation > mitosis and meiosis > chromosome segregation (16); Cell cycle organisation > mitosis and meiosis > metaphase to anaphase transition (20); Cell cycle organisation > mitosis and meiosis > sister chromatid separation (36); Cell cycle organisation > mitosis and meiosis > meiotic recombination (64)

Cell cycle organisation > mitosis and meiosis > chromatin condensation (9):
PGR042G0896, PGR004G1048, PGR004G0772, PGR004G1341, PGR042G1566, PGR102G1358, PGR004G0276, PGR031G1922, PGR031G1006

Cell cycle organisation > mitosis and meiosis > chromosome segregation (16):
PGR042G1741, PGR004G2807, PGR119G1170, PGR004G1100, PGR102G3105, PGR083G2228, PGR044G0997, PGR042G1351, PGR044G1277, PGR031G0566, PGR004G2045, PGR042G1236, PGR004G1830, PGR042G1839, PGR142G2854, PGR102G0340

Cell cycle organisation > mitosis and meiosis > metaphase to anaphase transition (20):
PGR119G1122, PGR004G2783, PGR031G3517, PGR083G1765, PGR031G2261, PGR042G1847, PGR142G1632, PGR042G1260, PGR031G1735, PGR031G3305, PGR031G1764, PGR142G1904, PGR142G3386, PGR042G3654, PGR142G1812, PGR102G3073, PGR142G2729, PGR083G0616, PGR004G1413, PGR004G1207

Cell cycle organisation > mitosis and meiosis > sister chromatid separation (36):
PGR016G0007 PGR031G0135 PGR031G0476 PGR031G1208 PGR031G2496 PGR031G2697 PGR031G2869 PGR042G0600 PGR042G1037 PGR042G1714 PGR042G2027 PGR042G2089 PGR042G3279 PGR042G3639 PGR042G3934 PGR044G0531 PGR044G1288 PGR044G1334 PGR044G2446 PGR044G2569 PGR083G0547 PGR083G1596 PGR088G0003 PGR102G1366 PGR119G0283
PGR119G0508 PGR119G0855 PGR119G1777 PGR119G1841 PGR120G0005 PGR142G2246 PGR142G2817 PGR142G3230 PGR142G3471 PGR142G3497 PGR142G3605

Cell cycle organisation > mitosis and meiosis > meiotic recombination (64):
PGR004G1018, PGR031G0266, PGR031G0610, PGR031G0771, PGR031G1458, PGR031G2041, PGR031G2062, PGR031G2395, PGR031G3072, PGR031G3275, PGR031G3818, PGR031G3844, PGR042G0240, PGR042G0347, PGR042G0367, PGR042G0634, PGR042G0910, PGR042G2104, PGR042G2215, PGR042G2824, PGR042G3927, PGR044G0448, PGR044G0832, PGR044G1078, PGR044G1401,
PGR044G1516, PGR044G1872, PGR044G2544, PGR083G0853, PGR083G0902, PGR083G0916, PGR083G1158, PGR083G1656, PGR083G1780, PGR083G2184, PGR083G2465, PGR083G2843, PGR102G0073, PGR102G0940, PGR102G0946, PGR102G1182, PGR102G1478, PGR102G3121, PGR119G0202, PGR119G0241, PGR119G1584, PGR119G1966, PGR119G2132, PGR119G2223, PGR119G2437,
PGR142G0016, PGR142G0038, PGR142G0783, PGR142G0790, PGR142G1385, PGR142G2135, PGR142G2376, PGR142G2769, PGR142G2929, PGR142G3430, PGR142G3926, PGR142G4233, PGR142G4352, PGR147G0008
